Gluconeogenesis in Coffea canephora

Class: Carbohydrate biosynthesis. Proteins placed by automatic annotation (unreviewed entries).

Member: phosphoenolpyruvate carboxykinase (ATP) (EC 4.1.1.49). Genes: GSCOC_T00034430001 (A0A068TXC5), GSCOC_T00040133001 (A0A068U4Y3)
  oxaloacetate + ATP = phosphoenolpyruvate + ADP + CO2 [RHEA:18617]
